# Teichoic acid biosynthesis - Streptomyces griseus
KEGG pathway sgr00552
Organism: Streptomyces griseus (Prokaryotes > Bacteria > Actinomycetota > Streptomyces)
Derived from the reference map by orthology, which does not show that the pathway is active here.
Class: Metabolism > Glycan biosynthesis and metabolism

Reactions
- di-trans,poly-cis-Undecaprenyl diphosphate => di-trans,poly-cis-Undecaprenyl phosphate. di-trans,poly-cis-Undecaprenyl diphosphate + H2O <=> di-trans,poly-cis-Undecaprenyl phosphate + Orthophosphate (R05627, EC 3.6.1.27). Catalysed by undecaprenyl-diphosphatase: SGR_6235; undecaprenyl-diphosphatase: SGR_3924.
- UDP-N-acetyl-D-glucosamine + di-trans,poly-cis-Undecaprenyl phosphate => N-Acetyl-alpha-D-glucosaminyl-diphospho-ditrans,octacis-undecaprenol. UDP-N-acetyl-D-glucosamine + di-trans,poly-cis-Undecaprenyl phosphate <=> N-Acetyl-alpha-D-glucosaminyl-diphospho-ditrans,octacis-undecaprenol + UMP (R12859, EC 2.7.8.33). Catalysed by UDP-GlcNAc:undecaprenyl-phosphate/decaprenyl-phosphate GlcNAc-1-phosphate transferase: SGR_2171.
- CDP-glycerol + 4-O-[(2R)-1-Glycerophospho]-N-acetyl-beta-D-mannosaminyl-(1->4)-N-acetyl-alpha-D-glucosaminyl-diphospho-ditrans,octacis-undecaprenol => PolyGroP-WTA. n CDP-glycerol + 4-O-[(2R)-1-Glycerophospho]-N-acetyl-beta-D-mannosaminyl-(1->4)-N-acetyl-alpha-D-glucosaminyl-diphospho-ditrans,octacis-undecaprenol <=> n CMP + PolyGroP-WTA (R12861, EC 2.7.8.12). Catalysed by CDP-glycerol glycerophosphotransferase: SGR_4541, SGR_4545, SGR_4546, SGR_4959.
